AGORA2 Achromobacter xylosoxidans ERR2221244: Folate metabolism
Organism: Achromobacter xylosoxidans ERR2221244
21 reactions and 16 genes.

1. 4-amino-4-deoxychorismate synthase, EC 2.6.1.85
   chorismate + L-glutamine → 4-amino-4-deoxychorismate + L-glutamate  (cytosol)
   Genes: ERR2221244.contigs.RAST.CDS.1329 or ERR2221244.contigs.RAST.CDS.1329 or ERR2221244.contigs.RAST.CDS.2246

2. 4-aminobenzoate synthase, EC 4.1.3.38
   4-amino-4-deoxychorismate → 4-Aminobenzoate + H+ + Pyruvate  (cytosol)
   Genes: ERR2221244.contigs.RAST.CDS.2247

3. dihydropteroate synthase, EC 2.5.1.15
   2-Amino-4-hydroxy-6-hydroxymethyl-7,8-dihydropteridine + 4-Aminobenzoate → Dihydropteroate + H2O  (cytosol)
   Genes: ERR2221244.contigs.RAST.CDS.6279

4. dihydrofolate synthase, EC 6.3.2.12
   ATP + Dihydropteroate + L-glutamate → ADP + 7,8-Dihydrofolate + H+ + phosphate  (cytosol)
   Genes: ERR2221244.contigs.RAST.CDS.1616 and ERR2221244.contigs.RAST.CDS.1616

5. dihydrofolate reductase, EC 1.5.1.3
   7,8-Dihydrofolate + NADP+ ⇌ Folate + NADPH  (cytosol)
   Genes: ERR2221244.contigs.RAST.CDS.5192

6. Dihydrofolate Reductase, EC 1.5.1.3
   7,8-Dihydrofolate + H+ + NADPH ⇌ NADP+ + 5,6,7,8-Tetrahydrofolate  (cytosol)
   Genes: ERR2221244.contigs.RAST.CDS.5192

7. TetrahydrofolateL-glutamate gamma-ligase (ADP-forming), EC 6.3.2.17
   ATP + L-glutamate + 5,6,7,8-Tetrahydrofolate → ADP + H+ + phosphate + Tetrahydrofolyl-[Glu](2)  (cytosol)
   Genes: ERR2221244.contigs.RAST.CDS.1616 and ERR2221244.contigs.RAST.CDS.1616

8. dihydropteroate synthase, EC 2.5.1.15
   2-Amino-4-hydroxy-6-hydroxymethyl-7,8-dihydropteridine diphosphate + 4-Aminobenzoate → Dihydropteroate + Diphosphate  (cytosol)
   Genes: ERR2221244.contigs.RAST.CDS.6279

9. Folylpolyglutamate Synthetase (10Fthf), EC 6.3.2.17
   10-Formyltetrahydrofolate + ATP + 4 L-glutamate → 10-formyltetrahydrofolate-[Glu](5) + ADP + 3 H2O + H+ + phosphate  (cytosol)
   Genes: ERR2221244.contigs.RAST.CDS.1616 and ERR2221244.contigs.RAST.CDS.1616

10. alkaline phosphatase (Dihydroneopterin), EC 3.1.3.1
   7,8-dihydroneopterin 3-triphosphate(4-) + 3 H2O → Dihydroneopterin + 2 H+ + 3 phosphate  (cytosol)
   Genes: ERR2221244.contigs.RAST.CDS.2954

11. dihydroneopterin aldolase, EC 4.1.2.25
   Dihydroneopterin → 2-Amino-4-hydroxy-6-hydroxymethyl-7,8-dihydropteridine + glycolaldehyde  (cytosol)
   Genes: ERR2221244.contigs.RAST.CDS.1318

12. 2-amino-4-hydroxy-6-hydroxymethyldihydropteridine diphosphokinase, EC 2.7.6.3
   2-Amino-4-hydroxy-6-hydroxymethyl-7,8-dihydropteridine + ATP → 2-Amino-4-hydroxy-6-hydroxymethyl-7,8-dihydropteridine diphosphate + AMP + H+  (cytosol)
   Genes: ERR2221244.contigs.RAST.CDS.2302

13. 5-Formethyltetrahydrofolate Cyclo-Ligase, EC 6.3.3.2
   5-formyltetrahydrofolate(2-) + ATP → ADP + 5,10-Methenyltetrahydrofolate + phosphate  (cytosol)
   Genes: ERR2221244.contigs.RAST.CDS.2618

14. Methenyltetrahydrofolate Cyclohydrolase, EC 3.5.4.9
   H2O + 5,10-Methenyltetrahydrofolate ⇌ 10-Formyltetrahydrofolate + H+  (cytosol)
   Genes: ERR2221244.contigs.RAST.CDS.185 and ERR2221244.contigs.RAST.CDS.185

15. formyltetrahydrofolate deformylase, EC 3.5.1.10
   10-Formyltetrahydrofolate + H2O → Formate + H+ + 5,6,7,8-Tetrahydrofolate  (cytosol)
   Genes: ERR2221244.contigs.RAST.CDS.2274

16. Methylenetetrahydrofolate Dehydrogenase (NADP), EC 1.5.1.5
   5,10-Methylenetetrahydrofolate + NADP+ ⇌ 5,10-Methenyltetrahydrofolate + NADPH  (cytosol)
   Genes: ERR2221244.contigs.RAST.CDS.185 and ERR2221244.contigs.RAST.CDS.185

17. methylenetetrahydrofolate reductase NADPH2, EC 1.5.1.20
   5-Methyltetrahydrofolate + NADP+ ⇌ 2 H+ + 5,10-Methylenetetrahydrofolate + NADPH  (cytosol)
   Genes: ERR2221244.contigs.RAST.CDS.4863 or ERR2221244.contigs.RAST.CDS.2610

18. GTP 7, 8-8, 9-Dihydrolase, EC 3.5.4.16
   GTP + H2O → Formamidopyrimidine nucleoside triphosphate  (cytosol)
   Genes: ERR2221244.contigs.RAST.CDS.4575 or ERR2221244.contigs.RAST.CDS.4181

19. Formamidopyrimidine Nucleoside Triphosphate 7, 8-8, 9-Dihydrolase, EC 3.5.4.16
   Formamidopyrimidine nucleoside triphosphate + H2O → 2,5-Diaminopyrimidine nucleoside triphosphate + Formate + H+  (cytosol)
   Genes: ERR2221244.contigs.RAST.CDS.4575 or ERR2221244.contigs.RAST.CDS.4181

20. GTP 7, 8-8, 9-Dihydrolase, EC 3.5.4.16
   2,5-Diaminopyrimidine nucleoside triphosphate → 2,5-Diamino-6-(5-triphosphoryl-3,4-trihydroxy-2-oxopentyl)- amino-4-oxopyrimidine  (cytosol)
   Genes: ERR2221244.contigs.RAST.CDS.4575 or ERR2221244.contigs.RAST.CDS.4181

21. 2-Amino-4-Hydroxy-6- (Erythro-1, 2, 3-Trihydroxypropyl) Dihydropteridine Triphosphate 7, 8-8, 9-Dihydrolase, EC 3.5.4.16
   7,8-dihydroneopterin 3-triphosphate(4-) + H2O → 2,5-Diamino-6-(5-triphosphoryl-3,4-trihydroxy-2-oxopentyl)- amino-4-oxopyrimidine  (cytosol)
   Genes: ERR2221244.contigs.RAST.CDS.4575 or ERR2221244.contigs.RAST.CDS.4181

Genes: ERR2221244.contigs.RAST.CDS.2247, ERR2221244.contigs.RAST.CDS.1329, ERR2221244.contigs.RAST.CDS.2246, ERR2221244.contigs.RAST.CDS.2954, ERR2221244.contigs.RAST.CDS.5192, ERR2221244.contigs.RAST.CDS.1616, ERR2221244.contigs.RAST.CDS.1318, ERR2221244.contigs.RAST.CDS.6279, ERR2221244.contigs.RAST.CDS.2618, ERR2221244.contigs.RAST.CDS.2274, ERR2221244.contigs.RAST.CDS.2302, ERR2221244.contigs.RAST.CDS.4863, ERR2221244.contigs.RAST.CDS.2610, ERR2221244.contigs.RAST.CDS.185, ERR2221244.contigs.RAST.CDS.4575, ERR2221244.contigs.RAST.CDS.4181